Cofactor and Prosthetic Group Biosynthesis in Collimonas pratensis Ter91
Subsystem of EMBL GEMs Collimonas pratensis Ter91, a genome-scale metabolic model of Collimonas pratensis Ter91. It holds 146 reactions and 138 genes.
The model file names no subsystems; reactions are grouped by the subsystem or pathway that their identifiers have in BiGG, VMH, KEGG or MetaCyc, so a group may be only a fragment of its pathway.

1. 4-amino-4-deoxychorismate synthase (ADCS), EC 2.6.1.85
   Chorismate + L-Glutamine → 4-amino-4-deoxychorismate + L-Glutamate  (cytosol)
   Genes: WP_061942589.1

2. 4-aminobenzoate synthase (ADCL), EC 4.1.3.38
   4-amino-4-deoxychorismate → 4-Aminobenzoate + H+ + Pyruvate  (cytosol)
   Genes: WP_061942589.1 or WP_099047294.1

3. Dihydropteroate synthase (DHPS2), EC 2.5.1.15
   4-Aminobenzoate + 6-hydroxymethyl-dihydropterin pyrophosphate → Dihydropteroate + Diphosphate  (cytosol)
   Genes: WP_061941605.1

4. Dihydrofolate synthase (DHFS), EC 6.3.2.17
   ATP + Dihydropteroate + L-Glutamate → ADP + 7,8-Dihydrofolate + H+ + Phosphate  (cytosol)
   Genes: WP_061946121.1

5. Dihydrofolate reductase (DHFR), EC 1.5.1.3
   7,8-Dihydrofolate + H+ + NADPH ⇌ NADP+ + 5,6,7,8-Tetrahydrofolate  (cytosol)
   Genes: WP_061936321.1 or WP_061942057.1

6. 1-deoxy-D-xylulose 5-phosphate synthase (DXPS), EC 2.2.1.7
   Glyceraldehyde 3-phosphate + H+ + Pyruvate → CO2 + 1-deoxy-D-xylulose 5-phosphate  (cytosol)
   Genes: WP_061937216.1

7. 1-deoxy-D-xylulose reductoisomerase (DXPRIi), EC 1.1.1.267
   1-deoxy-D-xylulose 5-phosphate + H+ + NADPH → 2-C-methyl-D-erythritol 4-phosphate + NADP+  (cytosol)
   Genes: WP_061942272.1

8. 2-C-methyl-D-erythritol 4-phosphate cytidylyltransferase (MEPCT), EC 2.7.7.60
   2-C-methyl-D-erythritol 4-phosphate + CTP + H+ → 4-(cytidine 5'-diphospho)-2-C-methyl-D-erythritol + Diphosphate  (cytosol)
   Genes: WP_099047187.1

9. 4-(cytidine 5'-diphospho)-2-C-methyl-D-erythritol kinase (CDPMEK), EC 2.7.1.148
   4-(cytidine 5'-diphospho)-2-C-methyl-D-erythritol + ATP → 2-phospho-4-(cytidine 5'-diphospho)-2-C-methyl-D-erythritol + ADP + H+  (cytosol)
   Genes: WP_061936923.1

10. 2-C-methyl-D-erythritol 2,4-cyclodiphosphate synthase (MECDPS), EC 4.6.1.12
   2-phospho-4-(cytidine 5'-diphospho)-2-C-methyl-D-erythritol → 2-C-methyl-D-erythritol 2,4-cyclodiphosphate + CMP  (cytosol)
   Genes: WP_061940067.1

11. 2C-methyl-D-erythritol 2,4 cyclodiphosphate dehydratase (MECDPDH2)
   2-C-methyl-D-erythritol 2,4-cyclodiphosphate + NADH → 1-hydroxy-2-methyl-2-(E)-butenyl 4-diphosphate + H2O + NAD+  (cytosol)
   Genes: WP_061940291.1 or WP_061946068.1

12. 1-hydroxy-2-methyl-2-(E)-butenyl 4-diphosphate reductase (dmpp) (DMPPS), EC 1.17.1.2
   H+ + 1-hydroxy-2-methyl-2-(E)-butenyl 4-diphosphate + NADH → Dimethylallyl diphosphate + H2O + NAD+  (cytosol)
   Genes: WP_061943781.1 or WP_082792961.1

13. Dimethylallyltranstransferase (DMATT), EC 2.5.1.1
   Dimethylallyl diphosphate + Isopentenyl diphosphate → Geranyl diphosphate + Diphosphate  (cytosol)
   Genes: WP_099047162.1

14. Geranyltranstransferase (GRTT), EC 2.5.1.10
   Geranyl diphosphate + Isopentenyl diphosphate → Farnesyl diphosphate + Diphosphate  (cytosol)
   Genes: WP_061941526.1 or WP_099047162.1

15. Heme O synthase (HEMEOS), EC 2.5.1.-
   Farnesyl diphosphate + H2O + Protoheme → Heme O + Diphosphate  (cytosol)
   Genes: WP_061936758.1

16. Octaprenyl pyrophosphate synthase (OCTDPS), EC 2.5.1.90
   Farnesyl diphosphate + 5 Isopentenyl diphosphate → All-trans-Octaprenyl diphosphate + 5 Diphosphate  (cytosol)
   Genes: WP_099047317.1

17. 1,4-dihydroxy-2-naphthoate octaprenyltransferase (DHNAOT)
   1,4-Dihydroxy-2-naphthoate + All-trans-Octaprenyl diphosphate → 2-Demethylmenaquinone 8 + CO2 + H+ + Diphosphate  (cytosol)

18. S-adenosylmethione:2-demethylmenaquinone methyltransferase (AMMQT8_2)
   2-Demethylmenaquinone 8 + S-Adenosyl-L-methionine → S-Adenosyl-L-homocysteine + H+ + Menaquinone 8  (cytosol)
   Genes: WP_061936990.1 or WP_061941174.1

19. L-aspartate oxidase (ASPO4)
   L-Aspartate + Menaquinone 8 → H+ + Iminoaspartate + Menaquinol 8  (cytosol)
   Genes: WP_061942120.1

20. Quinolinate synthase (QULNS), EC 2.5.1.72
   Dihydroxyacetone phosphate + Iminoaspartate → 2 H2O + Phosphate + Quinolinate  (cytosol)
   Genes: WP_061942128.1

21. Nicotinate-nucleotide diphosphorylase (carboxylating) (NNDPR), EC 2.4.2.19
   2 H+ + 5-Phospho-alpha-D-ribose 1-diphosphate + Quinolinate → CO2 + Nicotinate D-ribonucleotide + Diphosphate  (cytosol)
   Genes: WP_061940576.1 or WP_061942126.1

22. Hydroxybenzoate octaprenyltransferase (HBZOPT), EC 2.5.1.39
   4-Hydroxybenzoate + All-trans-Octaprenyl diphosphate → 3-Octaprenyl-4-hydroxybenzoate + Diphosphate  (cytosol)
   Genes: WP_061937283.1

23. Octaprenyl-hydroxybenzoate decarboxylase (OPHBDC), EC 4.1.1.98
   3-Octaprenyl-4-hydroxybenzoate + H+ → 2-Octaprenylphenol + CO2  (cytosol)
   Genes: WP_061942433.1 or WP_061946534.1 or (WP_061942433.1 and WP_061946534.1)

24. 2-Octaprenylphenol hydroxylase (OPHHX)
   2-Octaprenylphenol + 0.5 O2 → 2-Octaprenyl-6-hydroxyphenol  (cytosol)
   Genes: WP_061936999.1

25. Undecaprenyl diphosphate synthase (UDCPDPS), EC 2.5.1, 2.5.1.31, 2.5.1.
   Farnesyl diphosphate + 8 Isopentenyl diphosphate → 8 Diphosphate + Undecaprenyl diphosphate  (cytosol)
   Genes: WP_061942275.1

26. 1-hydroxy-2-methyl-2-(E)-butenyl 4-diphosphate reductase (ipdp) (IPDPS), EC 1.17.1.2
   H+ + 1-hydroxy-2-methyl-2-(E)-butenyl 4-diphosphate + NADH → H2O + Isopentenyl diphosphate + NAD+  (cytosol)
   Genes: WP_061943781.1 or WP_082792961.1

27. Pyridoxine 5'-phosphate synthase (PDX5PS)
   1-deoxy-D-xylulose 5-phosphate + NAD+ + O-Phospho-4-hydroxy-L-threonine → CO2 + H+ + 2 H2O + NADH + Pyridoxine 5'-phosphate + Phosphate  (cytosol)
   Genes: WP_061939084.1 and WP_099047228.1

28. Pyridoxine 5'-phosphate oxidase (PDX5POi), EC 1.4.3.5
   O2 + Pyridoxine 5'-phosphate → Hydrogen peroxide + Pyridoxal 5'-phosphate  (cytosol)
   Genes: WP_061941443.1 or WP_061943862.1

29. D-alanine transaminase (ALATA_D2)
   D-Alanine + Pyridoxal 5'-phosphate → Pyridoxamine 5'-phosphate + Pyruvate  (cytosol)
   Genes: WP_061938630.1 or WP_061942947.1 or (WP_061938630.1 and WP_061942947.1)

30. Hypothetical enyme (HYPOE), EC 3.1.3.74
   H2O + Pyridoxamine 5'-phosphate → Phosphate + Pyridoxamine  (cytosol)

31. Pyridoxamine 5'-phosphate oxidase (PYAM5PO), EC 1.4.3.5
   H2O + O2 + Pyridoxamine 5'-phosphate → Hydrogen peroxide + Ammonium + Pyridoxal 5'-phosphate  (cytosol)
   Genes: WP_061941443.1 or WP_061943862.1

32. Alanine transaminase (ALATA_L2)
   L-Alanine + Pyridoxal 5'-phosphate → Pyridoxamine 5'-phosphate + Pyruvate  (cytosol)
   Genes: WP_061938630.1 or WP_061942947.1 or (WP_061938630.1 and WP_061942947.1)

33. Thiazole phosphate synthesis (THZPSN)
   ATP + L-Cysteine + 1-deoxy-D-xylulose 5-phosphate + L-Tyrosine → 4-Methyl-5-(2-phosphoethyl)-thiazole + L-Alanine + AMP + CO2 + H+ + H2O + Diphosphate + 4-Hydroxy-benzyl alcohol  (cytosol)
   Genes: WP_061943637.1

34. Thiamine-phosphate diphosphorylase (TMPPP), EC 2.5.1.3
   2-Methyl-4-amino-5-hydroxymethylpyrimidine diphosphate + 4-Methyl-5-(2-phosphoethyl)-thiazole + H+ → Diphosphate + Thiamin monophosphate  (cytosol)
   Genes: WP_061937170.1

35. Thiamine-phosphate kinase (TMPK), EC 2.7.4.16
   ATP + Thiamin monophosphate → ADP + Thiamine diphosphate  (cytosol)
   Genes: WP_061943637.1

36. Thiamin pyrophosphatase (TDP), EC 3.6.1.15
   H2O + Thiamine diphosphate → H+ + Phosphate + Thiamin monophosphate  (cytosol)
   Genes: WP_061943455.1

37. Acidphosphatase (THMDP), EC 3.1.3.2
   2 H2O + Thiamine diphosphate → H+ + 2 Phosphate + Thiamin  (cytosol)

38. Thiazole phosphate synthesis (THZPSN3)
   ATP + Dehydroglycine + 1-deoxy-D-xylulose 5-phosphate + H+ + IscS with bound sulfur + NADPH → 4-Methyl-5-(2-phosphoethyl)-thiazole + AMP + CO2 + 2 H2O + IscS sulfur acceptor protein + NADP+ + Diphosphate  (cytosol)

39. ISC Cysteine desulfuration (ICYSDS)
   L-Cysteine + IscS sulfur acceptor protein → L-Alanine + IscS with bound sulfur  (cytosol)
   Genes: WP_061937515.1 or WP_061938517.1 or WP_082793228.1

40. ISC [2Fe-2S] regeneration (I2FE2SR)
   [2Fe-1S] desulfurated iron-sulfur cluster + IscS with bound sulfur + IscU scaffold protein → 4 H+ + IscS sulfur acceptor protein + IscU with bound [2Fe-2S] cluster  (cytosol)
   Genes: WP_014007107.1 and WP_061938517.1

41. ISC [2Fe-2S] Synthesis II (I2FE2SS2)
   FADH2 + 2 Fe2+ + 2 IscS with bound sulfur + IscU with bound [2Fe-2S] cluster → FAD + 6 H+ + 2 IscS sulfur acceptor protein + IscU with two bound [2Fe-2S] clusters  (cytosol)
   Genes: WP_014007107.1 and WP_061936440.1 and WP_061938517.1

42. ISC [4Fe-4S] Reduction (I4FE4SR)
   FADH2 + 2 H+ + IscU with two bound [2Fe-2S] clusters → FAD + IscU with bound [4Fe-4S] cluster  (cytosol)
   Genes: WP_014007107.1

43. ISC [4Fe-4S] Transfer (I4FE4ST)
   4 H+ + IscU with bound [4Fe-4S] cluster → [4Fe-4S] iron-sulfur cluster + IscU scaffold protein  (cytosol)
   Genes: WP_014007106.1 and WP_014007107.1

44. Lipoate synthase (LIPOS)
   [4Fe-4S] iron-sulfur cluster + 2 S-Adenosyl-L-methionine + H+ + NAD+ + Octanoate (protein bound) → [2Fe-2S] iron-sulfur cluster + 2 5'-Deoxyadenosine + 2 Fe2+ + Lipoate (protein bound) + 2 L-Methionine + NADH  (cytosol)
   Genes: WP_061945155.1

45. Biotin synthase (BTS5)
   [2Fe-2S] iron-sulfur cluster + S-Adenosyl-L-methionine + Dethiobiotin → [2Fe-1S] desulfurated iron-sulfur cluster + Biotin + 5'-Deoxyadenosine + H+ + L-Methionine  (cytosol)
   Genes: WP_061945323.1

46. Biotin synthase (BTS3r), EC 2.8.1.6
   Dethiobiotin + 2 Sulfur ⇌ Biotin + Hydrogen sulfide  (cytosol)

47. 5'-deoxyadenosine nuclosidase (5DOAN)
   5'-Deoxyadenosine + H2O → 5'-deoxyribose + Adenine  (cytosol)
   Genes: WP_061946598.1

48. Ferrochelatase (FCLT), EC 4.99.1.1
   Fe2+ + Protoporphyrin → 2 H+ + Protoheme  (cytosol)
   Genes: WP_061944246.1

49. Sirohydrochlorin ferrochelatase (SHCHF), EC 4.99.1.4
   Fe2+ + Sirohydrochlorin → 3 H+ + Siroheme  (cytosol)
   Genes: WP_061943232.1

50. ISC [2Fe-2S] Transfer (I2FE2ST)
   4 H+ + IscU with bound [2Fe-2S] cluster → [2Fe-2S] iron-sulfur cluster + IscU scaffold protein  (cytosol)
   Genes: WP_014007106.1 and WP_014007107.1

51. MoaD sulfuration (nadh, assumed) (MOADSUx)
   IscS with bound sulfur + MoaD Protein with bound AMP + NADH → AMP + IscS sulfur acceptor protein + MoaD Protein with thiocarboxylate + NAD+  (cytosol)
   Genes: WP_061938517.1 and WP_061946220.1

52. Molybdopterin synthase (MPTS)
   Cyclic pyranopterin monophosphate + Cu2+ + 2 MoaD Protein with thiocarboxylate → 5 H+ + 2 MoaD Protein with carboxylate + Molybdopterin  (cytosol)
   Genes: WP_061941183.1 and WP_061946220.1

53. Molybdopterin synthase sulfurylase (MPTSS)
   ATP + H+ + MoaD Protein with carboxylate → MoaD Protein with bound AMP + Diphosphate  (cytosol)
   Genes: WP_061944805.1 or WP_061946489.1

54. Molybdopterin adenylyltransferase (MPTAT), EC 2.7.7.75
   ATP + H+ + Molybdopterin → Adenylated molybdopterin + Diphosphate  (cytosol)
   Genes: WP_082792671.1

55. Bis-molybdenum cofactor synthase (BMOCOS)
   Molybdenum cofactor + Adenylated molybdopterin → AMP + Bis-molybdenum cofactor + Cu2+  (cytosol)
   Genes: WP_061945980.1

56. Bis-molybdopterin guanine dinucleotide synthase (single GDP) (BMOGDS1)
   Bis-molybdenum cofactor + GTP + H+ → Bis-molybdopterin mono-guanine dinucleotide + Diphosphate  (cytosol)
   Genes: WP_061937666.1 or WP_061939031.1

57. Bis-molybdopterin guanine dinucleotide synthase (BMOGDS2)
   Bis-molybdopterin mono-guanine dinucleotide + GTP + H+ → Bis-molybdopterin guanine dinucleotide + Diphosphate  (cytosol)
   Genes: WP_061937666.1 or WP_061939031.1

58. Molybdenum cofactor synthase (MOCOS)
   2 H+ + Molybdate + Adenylated molybdopterin → AMP + Cu2+ + H2O + Molybdenum cofactor  (cytosol)
   Genes: WP_061945980.1

59. Gamma-glutamylcysteine synthetase (GLUCYS), EC 6.3.2.2
   ATP + L-Cysteine + L-Glutamate → ADP + Gamma-L-Glutamyl-L-cysteine + H+ + Phosphate  (cytosol)
   Genes: WP_061937734.1

60. Glutathione synthetase (GTHS), EC 6.3.2.3
   ATP + Gamma-L-Glutamyl-L-cysteine + Glycine → ADP + Reduced glutathione + H+ + Phosphate  (cytosol)
   Genes: WP_061945063.1

61. Formaldehyde glutathione ligase (spontaneous) (FALGTHLs), EC 4.4.1.22
   Formaldehyde + Reduced glutathione ⇌ Hydroxymethylglutathione  (cytosol)
   Genes: none (spontaneous)

62. Formaldehyde dehydrogenase (FALDH2), EC 1.1.1, 1.1.1.284
   Hydroxymethylglutathione + NAD+ ⇌ S-Formylglutathione + H+ + NADH  (cytosol)
   Genes: WP_061941475.1

63. S-Formylglutathione hydralase (SFGTHi), EC 3.1.2.12
   S-Formylglutathione + H2O → Formate + Reduced glutathione + H+  (cytosol)
   Genes: WP_099047207.1

64. Glutathione oxidoreductase (GTHOr), EC 1.8.1.7
   Oxidized glutathione + H+ + NADPH ⇌ 2 Reduced glutathione + NADP+  (cytosol)
   Genes: WP_061941072.1

65. Glutamyl-tRNA synthetase (GLUTRS), EC 6.1.1.24
   ATP + L-Glutamate + TRNA (Glu) → AMP + L-Glutamyl-tRNA(Glu) + Diphosphate  (cytosol)
   Genes: WP_061943171.1 or WP_082792624.1

66. Glutamyl-tRNA reductase (GLUTRR), EC 1.2.1.70
   L-Glutamyl-tRNA(Glu) + H+ + NADPH → L-Glutamate 1-semialdehyde + NADP+ + TRNA (Glu)  (cytosol)
   Genes: WP_061944390.1

67. Glutamate-1-semialdehyde aminotransferase (G1SAT), EC 5.4.3.8
   L-Glutamate 1-semialdehyde ⇌ 5-Amino-4-oxopentanoate  (cytosol)
   Genes: WP_061937377.1

68. Porphobilinogen synthase (PPBNGS), EC 4.2.1.24
   2 5-Amino-4-oxopentanoate → H+ + 2 H2O + Porphobilinogen  (cytosol)
   Genes: WP_061936412.1

69. Hydroxymethylbilane synthase (HMBS), EC 4.3.1.8
   H2O + 4 Porphobilinogen → Hydroxymethylbilane + 4 Ammonium  (cytosol)
   Genes: WP_082792923.1

70. Uroporphyrinogen-III synthase (UPP3S), EC 4.2.1.75
   Hydroxymethylbilane → H2O + Uroporphyrinogen III  (cytosol)
   Genes: WP_061942081.1

71. Uroporphyrinogen methyltransferase (UPP3MT), EC 2.1.1.107
   2 S-Adenosyl-L-methionine + Uroporphyrinogen III → 2 S-Adenosyl-L-homocysteine + Dihydrosirohydrochlorin + H+  (cytosol)
   Genes: WP_061942079.1 or WP_061943232.1 or WP_061946543.1

72. Sirohydrochlorin dehydrogenase (NAD) (SHCHD2), EC 1.3.1.76
   Dihydrosirohydrochlorin + NAD+ → H+ + NADH + Sirohydrochlorin  (cytosol)
   Genes: WP_061943232.1

73. Uroporphyrinogen decarboxylase (uroporphyrinogen III) (UPPDC1), EC 4.1.1.37
   4 H+ + Uroporphyrinogen III → 4 CO2 + Coproporphyrinogen III  (cytosol)
   Genes: WP_061945505.1

74. Coproporphyrinogen oxidase (O2 required) (CPPPGO), EC 1.3.3.3
   Coproporphyrinogen III + 2 H+ + O2 → 2 CO2 + 2 H2O + Protoporphyrinogen IX  (cytosol)
   Genes: WP_061937966.1 or WP_061944902.1

75. Protoporphyrinogen oxidase (aerobic) (PPPGO), EC 1.3.3.4
   1.5 O2 + Protoporphyrinogen IX → 3 H2O + Protoporphyrin  (cytosol)
   Genes: WP_061944288.1 or WP_061944399.1

76. Oxygen Independent coproporphyrinogen-III oxidase (CPPPGO2), EC 1.3.99.22
   2 S-Adenosyl-L-methionine + Coproporphyrinogen III → 2 CO2 + 2 5'-Deoxyadenosine + 2 L-Methionine + Protoporphyrinogen IX  (cytosol)
   Genes: WP_061944902.1 or WP_099047321.1

77. O-Phospho-4-hydroxy-L-threonine:2-oxoglutarate aminotransferase (OHPBAT), EC 2.6.1.52
   L-Glutamate + 2-Oxo-3-hydroxy-4-phosphobutanoate ⇌ 2-Oxoglutarate + O-Phospho-4-hydroxy-L-threonine  (cytosol)
   Genes: WP_061943802.1

78. S-adenosylmethione:2-demthylmenaquinole methyltransferase (menaquinone 8) (AMMQLT8), EC 2.1.1.163
   2-Demethylmenaquinol 8 + S-Adenosyl-L-methionine → S-Adenosyl-L-homocysteine + H+ + Menaquinol 8  (cytosol)
   Genes: WP_061936990.1 or WP_061940485.1

79. 4-amino-2-methyl-5-phosphomethylpyrimidine synthetase (AMPMS)
   5-amino-1-(5-phospho-D-ribosyl)imidazole + H2O → 4-Amino-2-methyl-5-phosphomethylpyrimidine + 2 Formate + 4 H+  (cytosol)
   Genes: WP_061937161.1

80. Phosphomethylpyrimidine kinase (PMPK), EC 2.7.4.7
   4-Amino-2-methyl-5-phosphomethylpyrimidine + ATP → 2-Methyl-4-amino-5-hydroxymethylpyrimidine diphosphate + ADP  (cytosol)
   Genes: WP_061937170.1 or WP_099047268.1

81. 2-Methyl-4-amino-5-hydroxymethylpyrimidine diphosphatase (2MAHMP)
   2-Methyl-4-amino-5-hydroxymethylpyrimidine diphosphate + H2O → 4-Amino-2-methyl-5-phosphomethylpyrimidine + H+ + Phosphate  (cytosol)
   Genes: WP_061943455.1

82. 4-amino-2-methyl-5-phosphomethylpyrimidine synthetase (AMPMS2)
   5-amino-1-(5-phospho-D-ribosyl)imidazole + H2O + NAD+ → 4-Amino-2-methyl-5-phosphomethylpyrimidine + 2 Formate + 3 H+ + NADH  (cytosol)
   Genes: WP_061937161.1

83. Aspartate 1-decarboxylase (ASP1DC), EC 4.1.1.15
   L-Aspartate + H+ → Beta-Alanine + CO2  (cytosol)
   Genes: WP_061943450.1

84. Pantothenate synthase (PANTS), EC 6.3.2.1
   Beta-Alanine + ATP + (R)-Pantoate → AMP + H+ + (R)-Pantothenate + Diphosphate  (cytosol)
   Genes: WP_061943184.1

85. Pantothenate kinase (PNTK), EC 2.7.1.33
   ATP + (R)-Pantothenate → D-4'-Phosphopantothenate + ADP + H+  (cytosol)
   Genes: WP_061945176.1

86. Phosphopantothenate-cysteine ligase (PPNCL2), EC 6.3.2.5
   D-4'-Phosphopantothenate + CTP + L-Cysteine → N-((R)-4-Phosphopantothenoyl)-L-cysteine + CMP + H+ + Diphosphate  (cytosol)
   Genes: WP_061938089.1

87. Phosphopantothenoylcysteine decarboxylase (PPCDC), EC 4.1.1.36
   N-((R)-4-Phosphopantothenoyl)-L-cysteine + H+ → CO2 + Pantetheine 4'-phosphate  (cytosol)
   Genes: WP_061938089.1

88. Pantetheine-phosphate adenylyltransferase (PTPATi), EC 2.7.7.3
   ATP + H+ + Pantetheine 4'-phosphate → Dephospho-CoA + Diphosphate  (cytosol)
   Genes: WP_038485166.1

89. Dephospho-CoA kinase (DPCOAK), EC 2.7.1.24
   ATP + Dephospho-CoA → ADP + CoA + H+  (cytosol)
   Genes: WP_061944422.1

90. L-aspartate oxidase (ASPO3)
   L-Aspartate + Ubiquinone-8 → H+ + Iminoaspartate + Ubiquinol-8  (cytosol)
   Genes: WP_061942120.1

91. L-aspartate oxidase (ASPO5), EC 1.5.99
   L-Aspartate + Fumarate → H+ + Iminoaspartate + Succinate  (cytosol)
   Genes: WP_061942120.1

92. L-aspartate oxidase (ASPO6), EC 1.4.3.16
   L-Aspartate + O2 → H+ + Hydrogen peroxide + Iminoaspartate  (cytosol)
   Genes: WP_061942120.1

93. Biotin synthase (ala-L producing) (BTS2)
   L-Cysteine + Dethiobiotin → L-Alanine + Biotin + 2 H+  (cytosol)
   Genes: WP_061945323.1

94. Biotin synthase (BTS4), EC 2.8.1.6
   S-Adenosyl-L-methionine + Dethiobiotin + Sulfur → Biotin + 5'-Deoxyadenosine + H+ + L-Methionine  (cytosol)
   Genes: WP_061945323.1

95. Cyclic pyranopterin monophosphate synthase (CPMPS), EC 4.1.99.18
   GTP + H2O → Cyclic pyranopterin monophosphate + Diphosphate  (cytosol)
   Genes: WP_061939033.1 and WP_061943907.1

96. 3,4-Dihydroxy-2-butanone-4-phosphate synthase (DB4PS), EC 4.1.99.12
   D-Ribulose 5-phosphate → 3,4-dihydroxy-2-butanone 4-phosphate + Formate + H+  (cytosol)
   Genes: WP_061943003.1

97. Riboflavin synthase (RBFSa), EC 2.5.1.78
   4-(1-D-Ribitylamino)-5-aminouracil + 3,4-dihydroxy-2-butanone 4-phosphate → 6,7-Dimethyl-8-(1-D-ribityl)lumazine + 2 H2O + Phosphate  (cytosol)
   Genes: WP_061943001.1 or WP_061944810.1

98. Riboflavin synthase (RBFSb), EC 2.5.1.9
   2 6,7-Dimethyl-8-(1-D-ribityl)lumazine → 4-(1-D-Ribitylamino)-5-aminouracil + Riboflavin  (cytosol)
   Genes: WP_061942941.1 or WP_061943001.1 or WP_061944810.1

99. Riboflavin kinase (RBFK), EC 2.7.1.26
   ATP + Riboflavin → ADP + FMN + H+  (cytosol)
   Genes: WP_061936427.1 or WP_061938097.1

100. FMN adenylyltransferase (FMNAT), EC 2.7.7.2
   ATP + FMN + H+ → FAD + Diphosphate  (cytosol)
   Genes: WP_061938097.1

101. FMN reductase (FMNRx), EC 1.5.1.42
   FMN + H+ + NADH → Reduced FMN + NAD+  (cytosol)
   Genes: WP_061935607.1 or WP_061938576.1 or WP_061938777.1 or WP_061939360.1

102. FMN reductase (FMNRx2), EC 1.5.1.39
   FMN + H+ + NADPH → Reduced FMN + NADP+  (cytosol)
   Genes: WP_061935607.1 or WP_061938777.1 or WP_061939360.1

103. 1-Deoxy-D-xylulose kinase (DXYLK), EC 2.7.1
   ATP + 1-deoxy-D-xylulose → ADP + 1-deoxy-D-xylulose 5-phosphate + H+  (cytosol)
   Genes: WP_061938407.1

104. Erythrose 4-phosphate dehydrogenase (E4PD), EC 1.2.1.72
   D-Erythrose 4-phosphate + H2O + NAD+ ⇌ 4-Phospho-D-erythronate + 2 H+ + NADH  (cytosol)

105. Erythronate 4-phosphate (4per) dehydrogenase (PERD), EC 1.1.1.290
   4-Phospho-D-erythronate + NAD+ ⇌ H+ + NADH + 2-Oxo-3-hydroxy-4-phosphobutanoate  (cytosol)

106. FAD reductase (FADRx), EC 1.5.1.45
   FAD + H+ + NADH → FADH2 + NAD+  (cytosol)
   Genes: WP_061935607.1 or WP_061936143.1

107. Fe(III) reduction (FE3Ri)
   FADH2 + 2 Fe3+ → FAD + 2 Fe2+ + 2 H+  (cytosol)
   Genes: WP_061935607.1

108. GDP diphosphokinase (GDPDPK), EC 2.7.6.5
   ATP + GDP → AMP + H+ + Guanosine 3',5'-bis(diphosphate)  (cytosol)
   Genes: WP_061939738.1 or WP_061941193.1

109. Guanosine-3',5'-bis(diphosphate) 3'-diphosphatase (PPGPPDP), EC 3.1.7.2
   H2O + Guanosine 3',5'-bis(diphosphate) → GDP + Diphosphate  (cytosol)
   Genes: WP_061941193.1

110. Glutathione hydralase (periplasmic) (GTHRDHpp), EC 3.4.19, 3.4.19.13
   Reduced glutathione + H2O → Cys-Gly + L-Glutamate  (periplasm)
   Genes: WP_061944122.1

111. GTP cyclohydrolase I (GTPCI), EC 3.5.4.16
   GTP + H2O → 2-Amino-4-hydroxy-6-(erythro-1,2,3-trihydroxypropyl)dihydropteridine triphosphate + Formate + H+  (cytosol)
   Genes: WP_061937219.1 or WP_061938247.1

112. Dihydroneopterin triphosphate pyrophosphatase (DNTPPA), EC 3.6.1.67
   2-Amino-4-hydroxy-6-(erythro-1,2,3-trihydroxypropyl)dihydropteridine triphosphate + H2O → Dihydroneopterin monophosphate + H+ + Diphosphate  (cytosol)
   Genes: WP_061937025.1 or WP_061937538.1 or WP_061942672.1 or WP_061944354.1 or WP_061944431.1

113. Dihydroneopterin monophosphate dephosphorylase (DNMPPA), EC 3.6.1.-
   Dihydroneopterin monophosphate + H2O → Dihydroneopterin + Phosphate  (cytosol)
   Genes: WP_061937538.1 or WP_061942672.1 or WP_061944345.1 or WP_061944354.1

114. Dihydroneopterin aldolase reversible (DHNPA2r), EC 4.1.2.25
   Dihydroneopterin ⇌ 6-hydroxymethyl dihydropterin + Glycolaldehyde  (cytosol)

115. 6-hydroxymethyl-dihydropterin pyrophosphokinase (HPPK2), EC 2.7.6.3
   6-hydroxymethyl dihydropterin + ATP → 6-hydroxymethyl-dihydropterin pyrophosphate + AMP + H+  (cytosol)
   Genes: WP_099047238.1

116. GTP cyclohydrolase II (25drapp) (GTPCII2), EC 3.5.4.25
   GTP + 3 H2O → 2,5-Diamino-6-(ribosylamino)-4-(3H)-pyrimidinone 5'-phosphate + Formate + 2 H+ + Diphosphate  (cytosol)
   Genes: WP_061941047.1

117. Diaminohydroxyphosphoribosylaminopryrimidine deaminase (25drapp) (DHPPDA2), EC 3.5.4.26
   2,5-Diamino-6-(ribosylamino)-4-(3H)-pyrimidinone 5'-phosphate + H+ + H2O → 5-Amino-6-(5'-phosphoribosylamino)uracil + Ammonium  (cytosol)
   Genes: WP_061946420.1

118. 5-amino-6-(5-phosphoribosylamino)uracil reductase (APRAUR), EC 1.1.1.193
   5-Amino-6-(5'-phosphoribosylamino)uracil + H+ + NADPH → 5-Amino-6-(5'-phosphoribitylamino)uracil + NADP+  (cytosol)
   Genes: WP_061946420.1

119. Pyrimidine phosphatase (PMDPHT), EC 3.1.3.-
   5-Amino-6-(5'-phosphoribitylamino)uracil + H2O → 4-(1-D-Ribitylamino)-5-aminouracil + Phosphate  (cytosol)
   Genes: WP_082793566.1

120. GTP diphosphokinase (GTPDPK), EC 2.7.6.5
   ATP + GTP → AMP + Guanosine 3'-diphosphate 5'-triphosphate + H+  (cytosol)
   Genes: WP_061939738.1

121. Guanosine 3'-diphosphate 5'-triphosphate 3'-diphosphatase (GDPTPDP), EC 3.1.7.2
   Guanosine 3'-diphosphate 5'-triphosphate + H2O → GTP + Diphosphate  (cytosol)
   Genes: WP_061941193.1

122. Guanosine-5'-triphosphate,3'-diphosphate diphosphatase (GTPDPDP), EC 3.6.1.40
   Guanosine 3'-diphosphate 5'-triphosphate + H2O → H+ + Phosphate + Guanosine 3',5'-bis(diphosphate)  (cytosol)
   Genes: WP_061940024.1

123. Hydroxyethylthiazole kinase (HETZK), EC 2.7.1.50
   4-Methyl-5-(2-hydroxyethyl)-thiazole + ATP → 4-Methyl-5-(2-phosphoethyl)-thiazole + ADP + H+  (cytosol)

124. Hydroxymethylpyrimidine kinase (ATP) (HMPK1), EC 2.7.1.49
   4-Amino-5-hydroxymethyl-2-methylpyrimidine + ATP → 4-Amino-2-methyl-5-phosphomethylpyrimidine + ADP + H+  (cytosol)
   Genes: WP_061937170.1 or WP_099047268.1

125. Isochorismate synthase (ICHORS), EC 5.4.4.2
   Chorismate ⇌ Isochorismate  (cytosol)

126. Isochorismatase (ICHORT), EC 3.3.2.1
   H2O + Isochorismate → 2,3-Dihydro-2,3-dihydroxybenzoate + Pyruvate  (cytosol)

127. 2,3-dihydro-2,3-dihydroxybenzoate dehydrogenase (DHBD), EC 1.3.1.28
   2,3-Dihydro-2,3-dihydroxybenzoate + NAD+ ⇌ 2,3-Dihydroxybenzoate + H+ + NADH  (cytosol)
   Genes: WP_061941438.1

128. 2,3-dihydroxybenzoate adenylate synthase (DHBS), EC 2.7.7.58
   2,3-Dihydroxybenzoate + ATP + H+ → (2,3-Dihydroxybenzoyl)adenylate + Diphosphate  (cytosol)

129. Enterochelin synthase (ENTCS)
   3 (2,3-Dihydroxybenzoyl)adenylate + 3 L-seryl-AMP → 6 AMP + Enterochelin + 9 H+  (cytosol)
   Genes: WP_061942115.1

130. Lipoyl(octanoyl) transferase (LIPOCT)
   H+ + Octanoyl-ACP (n-C8:0ACP) → Acyl carrier protein + Octanoate (protein bound)  (cytosol)
   Genes: WP_061945157.1

131. 3-methyl-2-oxobutanoate hydroxymethyltransferase (MOHMT), EC 2.1.2.11
   3-Methyl-2-oxobutanoate + H2O + 5,10-Methylenetetrahydrofolate → 2-Dehydropantoate + 5,6,7,8-Tetrahydrofolate  (cytosol)
   Genes: WP_061944214.1

132. 2-dehydropantoate 2-reductase (DPR), EC 1.1.1.169
   2-Dehydropantoate + H+ + NADPH → NADP+ + (R)-Pantoate  (cytosol)
   Genes: WP_061940457.1

133. NAD diphosphatase (NADDP), EC 3.6.1.9
   H2O + NAD+ → AMP + 2 H+ + NMN  (cytosol)
   Genes: WP_061938852.1 or WP_061942346.1 or WP_061942618.1

134. Nicotinamide-nucleotide adenylyltransferase (NMNAT), EC 2.7.7.18
   ATP + H+ + NMN → NAD+ + Diphosphate  (cytosol)
   Genes: WP_061937962.1

135. NAD kinase (NADK), EC 2.7.1.23
   ATP + NAD+ → ADP + H+ + NADP+  (cytosol)
   Genes: WP_061944252.1

136. NAD nucleosidase (NADN), EC 3.5.1.-
   H2O + NAD+ → ADPribose + H+ + Nicotinamide  (cytosol)

137. Nicotinamidase (NNAM), EC 3.5.1.19
   H2O + Nicotinamide → Nicotinate + Ammonium  (cytosol)
   Genes: WP_061936525.1 or WP_061940518.1 or WP_061945024.1

138. Nicotinic acid mononucleotide pyrophosphorylase (NAMNPP), EC 6.3.4.21
   ATP + H2O + Nicotinate + 5-Phospho-alpha-D-ribose 1-diphosphate → ADP + Nicotinate D-ribonucleotide + Phosphate + Diphosphate  (cytosol)
   Genes: WP_061945923.1

139. NAD synthase (nh3) (NADS1), EC 6.3.1.5
   ATP + Deamino-NAD+ + Ammonium → AMP + H+ + NAD+ + Diphosphate  (cytosol)
   Genes: WP_061943458.1

140. Pyridoxal kinase (PYDXK), EC 2.7.1.35
   ATP + Pyridoxal → ADP + H+ + Pyridoxal 5'-phosphate  (cytosol)

141. Ribosylnicotinamide kinase (RNMK), EC 2.7.1.22
   ATP + N Ribosylnicotinamide C11H15N2O5 → ADP + H+ + NMN  (cytosol)
   Genes: WP_061940588.1

142. (L-seryl)adenylate synthase (SERASr)
   ATP + H+ + L-Serine ⇌ Diphosphate + L-seryl-AMP  (cytosol)
   Genes: WP_082792736.1

143. O-succinylbenzoate-CoA synthase (SUCBZS), EC 4.2.1.113
   2-Succinyl-6-hydroxy-2,4-cyclohexadiene-1-carboxylate → H2O + O-Succinylbenzoate  (cytosol)

144. O-succinylbenzoate-CoA ligase (SUCBZL), EC 6.2.1.26
   ATP + CoA + O-Succinylbenzoate → AMP + Diphosphate + O-Succinylbenzoyl-CoA  (cytosol)
   Genes: WP_061940254.1

145. Naphthoate synthase (NPHS), EC 4.1.3.36
   O-Succinylbenzoyl-CoA → CoA + 1,4-Dihydroxy-2-naphthoate  (cytosol)
   Genes: WP_061936061.1

146. Tyrosine lyase (TYRL), EC 4.1.99.19
   S-Adenosyl-L-methionine + NADPH + L-Tyrosine → P-Cresol + 5'-Deoxyadenosine + Dehydroglycine + H+ + L-Methionine + NADP+  (cytosol)
   Genes: WP_061937167.1